Organism: Adlercreutzia hattorii. Proteins placed by automatic annotation (unreviewed entries).

Member: triose-phosphate isomerase (EC 5.3.1.1). Genes: tpiA (ADCFC_12460, A0A6F8SKD1)
  D-glyceraldehyde 3-phosphate = dihydroxyacetone phosphate [RHEA:18585]

Pathway: gluconeogenesis (carbohydrate biosynthesis) in Adlercreutzia hattorii.
